A KEGG organism pathway
Organism: Burkholderia multivorans ATCC 17616 (Tohoku) (Prokaryotes > Bacteria > Betaproteobacteria > Burkholderia)
The steps and any description are KEGG's general ones. This genome's genes are matched to them by orthology.

## Reactions
* Daidzin => Daidzein. Daidzin + H2O <=> Daidzein + beta-D-Glucose (R13051, EC 3.2.1.21). Catalysed by beta-glucosidase: bglX (BMULJ_04098).
* Genistin => Genistein. Genistin + H2O <=> Genistein + beta-D-Glucose (R13052, EC 3.2.1.21). Catalysed by beta-glucosidase: bglX.
* Isoquercitrin => Quercetin. Isoquercitrin + H2O <=> Quercetin + beta-D-Glucose (R13065, EC 3.2.1.21). Catalysed by beta-glucosidase: bglX.
* Naringenin 7-O-beta-D-glucoside => Naringenin. Naringenin 7-O-beta-D-glucoside + H2O <=> Naringenin + beta-D-Glucose (R13081, EC 3.2.1.21). Catalysed by beta-glucosidase: bglX.

Name of this pathway: Degradation of flavonoids - Burkholderia multivorans ATCC 17616 (Tohoku)
KEGG pathway bmj00946
Class: Metabolism > Biosynthesis of other secondary metabolites
